Organism: Tripterygium wilfordii
Source: MapMan bin assignment (PLAZA 5.0)

Genes assigned to this bin (1):
- TWI56G0621

MapMan bin: Protein modification > lipidation > glycophosphatidylinositol (GPI) anchor addition > GPI transamidase complex > component GAA1
Identifier: 18.3.4.2.5
Parent bin: Protein modification > lipidation > glycophosphatidylinositol (GPI) anchor addition > GPI transamidase complex
